HIF3A: predicted functional interactions
Reactome functional interaction network. Organism: Homo sapiens.

HIF3A has a predicted functional interaction (classifier score) with EPAS1 (0.91).